Pentose and glucuronate interconversions in Leminorella richardii
Subsystem of 158841.3 (emmamglass/ProbioticsAndWomensHealth), a genome-scale metabolic model of Leminorella richardii. It holds 17 reactions and 40 genes.
The model file names no subsystems; reactions are grouped by the subsystem or pathway that their identifiers have in BiGG, VMH, KEGG or MetaCyc, so a group may be only a fragment of its pathway.
The model names genes by KEGG entries, such as sbu:SpiBuddy_3010. These are probably homologs, not this organism's own genes.

- NAD + D-Altronate ⇌ NADH + D-Tagaturonate + H+ in the cytosol. D-Altronate:NAD+ 3-oxidoreductase (EC 1.1.1.58), encoded by sbu:SpiBuddy_3010 or lri:NCTC12151_02869.
- galacturonate ⇌ D-Tagaturonate in the cytosol. D-Galacturonate aldose-ketose-isomerase (EC 5.3.1.12), encoded by lri:NCTC12151_01575.
- D-Altronate → 2-keto-3-deoxygluconate + H2O in the cytosol. D-Altronate Hydro-Lyase (2-Dehydro-3-Deoxy-D-Gluconate-Forming) (EC 4.2.1.7), encoded by lri:NCTC12151_03486 or lri:NCTC12151_00917 or lri:NCTC12151_02808 or lri:NCTC12151_02870 or lri:NCTC12151_03487.
- NAD + 2-keto-3-deoxygluconate ⇌ 2,5-Diketo-3-deoxy-D-gluconate + NADH + H+ in the cytosol. 2-Dehydro-3-deoxy-D-gluconate:NAD+ 5-oxidoreductase (EC 1.1.1.125, 1.1.1.127), encoded by prt:AUC31_07055 or cate:C2869_06405 or lri:NCTC12151_02713 or lri:NCTC12151_00744.
- D-Mannonate → H2O + 2-keto-3-deoxygluconate in the cytosol. D-mannonate hydro-lyase (EC 4.2.1.8), encoded by lri:NCTC12151_03172 or csz:CSSP291_08550 or lri:NCTC12151_00326 or lri:NCTC12151_01577 or lri:NCTC12151_03173.
- D-Mannonate + NAD ⇌ D-Fructuronate + NADH + H+ in the cytosol. D-Mannonate:NAD+ 5-oxidoreductase (EC 1.1.1.57), encoded by lri:NCTC12151_01576 or lri:NCTC12151_00323.
- beta-D-Glucuronic acid ⇌ D-Fructuronate in the cytosol. D-glucuronate aldose-ketose-isomerase (EC 5.3.1.12), encoded by lri:NCTC12151_01575.
- alpha-D-Xylose ⇌ D-Lyxulose in the cytosol. D-xylose aldose-ketose-isomerase (EC 5.3.1.5), encoded by cohn:KCTCHS21_33930 or lri:NCTC12151_03416.
- Xylitol + NAD ⇌ NADH + H+ + D-Lyxulose in the cytosol. 2,3-cis-polyol(DPN) dehydrogenase (C3-5) (EC 1.1.1.9), encoded by lri:NCTC12151_00902 or lpil:LIP_2200 or lri:NCTC12151_00904 or src:M271_39150.
- ATP + D-Lyxulose ⇌ ADP + H+ + D-Xylulose5-phosphate in the cytosol. Xylulokinase (EC 2.7.1.17), encoded by lri:NCTC12151_03417 or pmad:BAY61_05295.
- L-ribulose-5-phosphate ⇌ D-Xylulose5-phosphate in the cytosol. L-ribulose-5-phosphate 4-epimerase (EC 5.1.3.4), encoded by lri:NCTC12151_02341.
- alpha-D-Ribulose + ATP ⇌ ADP + H+ + D-Ribulose5-phosphate in the cytosol. ATP:D-ribulose 5-phosphotransferase (EC 2.7.1.16), encoded by lri:NCTC12151_02343 or och:CES85_3205.
- 2-Dehydro-3-deoxy-D-xylonate ⇌ Pyruvate + Glycolaldehyde in the cytosol. 2-Dehydro-3-Deoxy-D-Pentonate Glycolaldehyde-Lyase (Pyruvate-Forming) (EC 4.1.2.28), encoded by lri:NCTC12151_02133 or lri:NCTC12151_02810 or lri:NCTC12151_00916 or rul:UC8_48010 or skl:C7J89_02195.
- alpha-L-Arabinose ⇌ L-Ribulose in the cytosol. L-Arabinose aldose-ketose-isomerase (EC 5.3.1.4), encoded by lri:NCTC12151_02342.
- L-Ribulose + ATP ⇌ L-ribulose-5-phosphate + ADP + H+ in the cytosol. ATP:L-ribulose 5-phosphotransferase (EC 2.7.1.16), encoded by lri:NCTC12151_02343.
- L-ribulose-5-phosphate ⇌ L-Xylulose 5-phosphate in the cytosol. Ribulose Phosphate 3 Epimerase (EC 5.-.-.-, 5.1.3.1, 5.1.3.22), encoded by fpla:A4U99_00685 or ssyi:EKG83_14880 or caa:Caka_0544.
- UTP + Glucose-1-phosphate ⇌ PPi + UDP-glucose in the cytosol. GALU (EC 2.7.7.9), encoded by lri:NCTC12151_01468.